One subsystem of EMBL GEMs Serinicoccus marinus DSM 15273, a genome-scale metabolic model of Serinicoccus marinus DSM 15273: 3 reactions and 3 genes.
The model file names no subsystems; reactions are grouped by the subsystem or pathway that their identifiers have in BiGG, VMH, KEGG or MetaCyc, so a group may be only a fragment of its pathway.

reaction | equation | compartment | EC | gene rule | PMID
5 carboxymethyl 2 hydroxymuconate delta isomerase | 5-Carboxymethyl-2-hydroxymuconate => 5-Carboxy-2-oxohept-3-enedioate | cytosol | 5.3.3.10 | - | -
2-hydroxyhepta-2,4-diene-1,7-dioate isomerase | 2-Hydroxyhepta-2-4-dienedioate <=> 2-Oxohept-3-ene-1,7-dioate | cytosol | - | WP_022924337.1 or WP_022924663.1 | -
2-oxo-hept-3-ene-1,7-dioate hydratase | H2O + 2-Oxohept-3-ene-1,7-dioate => 2,4-Dihydroxyhept-2-enedioate | cytosol | 4.2.1.- | WP_022924659.1 | -

Genes: WP_022924337.1, WP_022924663.1, WP_022924659.1

Subsystem: Tyrosine metabolism